Cationic antimicrobial peptide (CAMP) resistance - Hydrocarboniclastica marina
KEGG pathway hmi01503
Organism: Hydrocarboniclastica marina (Prokaryotes > Bacteria > other Gammaproteobacteria > Hydrocarboniclastica)
The steps and any description are KEGG's general ones. This genome's genes are matched to them by orthology.
Class: Human Diseases > Drug resistance: antimicrobial

[Interactions and regulation (reference wiring, genes placed by orthology)]
* soil367_02010 [acrA] group (soil367_02010 [acrA], soil367_12650 [acrA], soil367_13895 [acrA], soil367_18240 [acrA]) binds soil367_02015 [acrB] group (soil367_02015 [acrB], soil367_12655 [acrB], soil367_13890 [acrB], soil367_18235 [acrB]).
* The complex of soil367_02010 [acrA] group + soil367_02015 [acrB] group binds soil367_03230 [tolC].
* soil367_11060 [lpxA] activates KDO2-lipid A.

[Genes]
* soil367_01645: hypothetical protein [K06079]
* soil367_12140: AMIN domain-containing protein [K01448; EC 3.5.1.28]
* soil367_00570: hypothetical protein [K19236]
* soil367_04735: DegQ family serine endoprotease [K04771; EC 3.4.21.107]
* soil367_15910: thiol:disulfide interchange protein DsbA/DsbL [K03673; EC 1.8.4.15]
* soil367_12950: peptidyl-prolyl cis-trans isomerase [K03767; EC 5.2.1.8]
* soil367_02010: efflux RND transporter periplasmic adaptor subunit [K03585]
* soil367_12650: efflux RND transporter periplasmic adaptor subunit [K03585]
* soil367_13895: efflux RND transporter periplasmic adaptor subunit [K03585]
* soil367_18240: efflux RND transporter periplasmic adaptor subunit [K03585]
* soil367_02015: AcrB/AcrD/AcrF family protein [K18138]
* soil367_12655: multidrug efflux protein [K18138]
* soil367_13890: AcrB/AcrD/AcrF family protein [K18138]
* soil367_18235: AcrB/AcrD/AcrF family protein [K18138]
* soil367_03230: hypothetical protein [K12340]
* soil367_11060: acyl-ACP--UDP-N-acetylglucosamine O-acyltransferase [K00677; EC 2.3.1.129]
